# Chromatin organisation > post-translational histone modification > histone arginine methylation > TDRD3-TOP3B methyl-arginine reader complex > topoisomerase component TOP3b

Organism: Pisum sativum
Source: MapMan bin assignment (PLAZA 5.0)

Genes assigned to this bin (1):
- Psat5g097840

Identifier: 12.3.4.3.2
Parent bin: Chromatin organisation > post-translational histone modification > histone arginine methylation > TDRD3-TOP3B methyl-arginine reader complex
